TRNA-queuosine biosynthesis in Reyranella soli

Class: tRNA modification. Proteins placed by automatic annotation (unreviewed entries).

Member: preQ1 synthase (EC 1.7.1.13). Genes: queF (RSO01_59420, A0A512NIL2)
  7-aminomethyl-7-carbaguanine + 2 NADP(+) = 7-cyano-7-carbaguanine + 2 NADPH + 3 H(+) [RHEA:13409]
Member: tRNA-guanosine(34) preQ1 transglycosylase (EC 2.4.2.29). Genes: tgt (RSO01_40020, A0A512ND20)
  7-aminomethyl-7-carbaguanine + guanosine(34) in tRNA = 7-aminomethyl-7-carbaguanosine(34) in tRNA + guanine [RHEA:24104]
Member: S-adenosylmethionine:tRNA ribosyltransferase-isomerase (EC 2.4.99.17). Genes: queA (RSO01_40010, A0A512ND23)
  7-aminomethyl-7-carbaguanosine(34) in tRNA + S-adenosyl-L-methionine = epoxyqueuosine(34) in tRNA + adenine + L-methionine + 2 H(+) [RHEA:32155]
Member: epoxyqueuosine reductase (EC 1.17.99.6). Genes: queG (RSO01_59430, A0A512NIJ4)
  epoxyqueuosine(34) in tRNA + AH2 = queuosine(34) in tRNA + A + H2O [RHEA:32159]
